One subsystem of EMBL GEMs Acidimicrobium ferrooxidans DSM 10331, a genome-scale metabolic model of Acidimicrobium ferrooxidans DSM 10331: 6 reactions and 4 genes.
The model file names no subsystems; reactions are grouped by the subsystem or pathway that their identifiers have in BiGG, VMH, KEGG or MetaCyc, so a group may be only a fragment of its pathway.

reaction | equation | compartment | EC | gene rule | PMID
Imidazoleglycerol phosphate dehydratase | D-erythro-1-(Imidazol-4-yl)glycerol 3-phosphate + H+ -> H2O + 3-(Imidazol-4-yl)-2-oxopropyl phosphate | cytosol | 4.2.1.19 | WP_015798528.1 | -
Ornithine transacetylase | N2-Acetyl-L-ornithine + L-Glutamate <-> N-Acetyl-L-glutamate + L Ornithine | cytosol | 2.3.1.35 | - | -
Ornithine carbamoyltransferase | Carbamoyl phosphate + L Ornithine <-> L-Citrulline + H+ + Phosphate | cytosol | 2.1.3.3 | WP_015799056.1 | -
Phosphoribosyl AMP cyclohydrolase | H+ + H2O + 1-(5-Phosphoribosyl)-AMP -> 1-(5-Phosphoribosyl)-5-[(5-phosphoribosylamino)methylideneamino]imidazole-4-carboxamide | cytosol | 3.5.4.19 | WP_015798523.1 | -
PSP D | H2O + D-O-Phosphoserine -> Phosphate + D-Serine | cytosol | 3.1.3.3 | - | -
Tryptophanase  L cysteine | L-Cysteine + H2O -> H+ + Hydrogen sulfide + Ammonium + Pyruvate | cytosol | 4.4.1.1, 4.4.1.28, 4.4.1.8 | WP_049755415.1 | -

Subsystem: Amino acids and related molecules